Pathway: Phosphotransferase system (PTS) - Lysinibacillus sphaericus
KEGG pathway lsp02060
Organism: Lysinibacillus sphaericus (Prokaryotes > Bacteria > Bacilli > Lysinibacillus)
Projected from a reference pathway through KEGG orthologs, so not all of it need apply to this organism.
Class: Environmental Information Processing > Membrane transport

The phosphoenolpyruvate (PEP)-dependent phosphotransferase system (PTS) is a major mechanism used by bacteria for uptake of carbohydrates, particularly hexoses, hexitols, and disaccharides, where the source of energy is from PEP. The PTS consists of two general components, enzyme I (EI) and histidine phosphocarrier protein (HPr), and of membrane-bound sugar specific permeases (enzymes II). Each enzyme II (EII) complex consists of one or two hydrophobic integral membrane domains (domains C and D) and two hydrophilic domains (domains A and B). EII complexes may exist as distinct proteins or as a single multidomain protein. The PTS catalyzes the uptake of carbohydrates and their conversion into their respective phosphoesters during transport. There are four successive phosphoryl transfers in the PTS. Initial autophosphorylation of EI, using PEP as a substrate, is followed by transfer of the phosphoryl group from EI to HPr. EIIA catalyzes the self-phosphoryl transfer from HPr after which the phosphoryl group is transferred to histidine or cysteine residues of EIIB. The sugar is transported through the membrane-bound EIIC and is phosphorylated by the appropriate sugar-specific EIIB.

[Interactions and regulation (reference wiring, genes placed by orthology)]
* ptsI activates Bsph_2351 [ptsH]/Bsph_3896 [ptsH] by phosphorylation.
* Bsph_2351 [ptsH]/Bsph_3896 [ptsH] activates Bsph_2347 [nagE], the complex of Bsph_3892 [celB] + Bsph_3894 [celA] + Bsph_3893 [celC] and the complex of Bsph_1870 [ulaA] + Bsph_1872 [ulaC] + Bsph_1871 [ulaB] by phosphorylation.
* Bsph_2347 [nagE] is linked to N-Acetyl-D-glucosamine 6-phosphate (relation type not given).
* The complex of Bsph_1870 [ulaA] + Bsph_1872 [ulaC] + Bsph_1871 [ulaB] is linked to L-Ascorbate 6-phosphate (relation type not given).
* The complex of Bsph_3892 [celB] + Bsph_3894 [celA] + Bsph_3893 [celC] is linked to N,N'-Diacetylchitobiose 6'-phosphate/6-Phospho-beta-D-glucosyl-(1,4)-D-glucose (relation type not given).
* N-Acetyl-D-glucosamine is linked to Bsph_2347 [nagE] (relation type not given).
* Ascorbate is linked to the complex of Bsph_1870 [ulaA] + Bsph_1872 [ulaC] + Bsph_1871 [ulaB] (relation type not given).
* Cellobiose/Chitobiose is linked to the complex of Bsph_3892 [celB] + Bsph_3894 [celA] + Bsph_3893 [celC] (relation type not given).

[Genes]
* ptsI (Bsph_2352): PTS enzyme I [K08483; EC 2.7.3.9]
* Bsph_2351: Phosphocarrier protein HPr (Histidine-containing protein) [K02784]
* Bsph_3896: Phosphocarrier protein HPr (Histidine-containing protein) [K02784]
* Bsph_2347: PTS system N-acetylglucosamine-specific EIICBA component (EIICBA-Nag) (EII-Nag) [K02804; EC 2.7.1.193]
* Bsph_3893: Lichenan-specific phosphotransferase enzyme IIA component [K02759; EC 2.7.1.196, 2.7.1.205]
* Bsph_3894: Cellobiose-specific phosphotransferase enzyme IIB component [K02760; EC 2.7.1.196, 2.7.1.205]
* Bsph_3892: Putative permease IIC component ywbA (Putative PTS system EIIC component) [K02761]
* Bsph_1872: Ascorbate-specific phosphotransferase enzyme IIA component [K02821; EC 2.7.1.194]
* Bsph_1871: PTS system, lactose/cellobiose specific IIB subunit [K02822; EC 2.7.1.194]
* Bsph_1870: Ascorbate-specific permease IIC component ulaA (Ascorbate-specific PTS system EIIC component) [K03475]

[Compounds on the reference map, across all species]
Pyruvate; D-Glucose; Ascorbate; Phosphoenolpyruvate; Sucrose; D-Glucose 6-phosphate; D-Fructose; D-Galactose; N-Acetyl-D-glucosamine; D-Mannose; Cellobiose; Maltose; Lactose; D-Mannose 6-phosphate; D-Glucosamine; D-Glucosamine 6-phosphate; D-Fructose 1,6-bisphosphate; N-Acetyl-D-glucosamine 6-phosphate; Mannitol; D-Mannitol 1-phosphate; alpha,alpha'-Trehalose 6-phosphate; Nitrogen; D-Sorbitol; alpha,alpha-Trehalose; D-Fructose 1-phosphate; Sorbitol 6-phosphate; D-Galactose 6-phosphate; N-Acetyl-D-galactosamine; Salicin; Sorbose; Chitobiose; Galactitol; D-Glucoside; D-Galactosamine; N-Acetylmuramate; Sorbose 1-phosphate; Maltose 6'-phosphate; 2-Amino-2-deoxy-D-gluconate; 6-Phospho-beta-D-glucosyl-(1,4)-D-glucose; Lactose 6'-phosphate; Arbutin; Arbutin 6-phosphate; Salicin 6-phosphate; Galactitol 1-phosphate; N-Acetyl-D-galactosamine 6-phosphate; D-Galactosamine 6-phosphate; 2-O-(alpha-D-Mannosyl)-D-glycerate; L-Ascorbate 6-phosphate; Fructoselysine; Fructoselysine 6-phosphate; Sucrose 6-phosphate; N-Acetylmuramic acid 6-phosphate; 2-O-(6-Phospho-alpha-mannosyl)-D-glycerate; D-Glucosaminate-6-phosphate; Glucoselysine; Glucoselysine-6-phosphate; N,N'-Diacetylchitobiose 6'-phosphate

[Related pathways]
* Fructose and mannose metabolism
